Type IV secretion system in Ndongobacter massiliensis Marseille-P3170T

Genome GCF_900120375.1 (Tissierellia); 1 of 18 orthologous groups present.

- VirB4, Type IV secretion system ATPase VirB4 (COG3451): BQ7385_RS06890 (WP_000653488.1, 809 aa)
Not found in this genome: VirB1 (COG6031), VirB2 (COG3838), VirB3 (COG3702), VirB5 (COG6032), VirB6 (COG3704), VirB7 (COG6033), VirB8 (COG3736), VirB9 (COG3504), VirB10 (COG2948), VirB11 (COG0630), VirD2 (COG3843), VirD4 (COG3505), VirJ (COG3946), TraF (COG4959), TrbD (COG5268), TrbF (COG3701), TrbL (COG3846)
